Pathway: DNA replication - Anoxybacillus ayderensis
KEGG pathway aayd03030
Organism: Anoxybacillus ayderensis (Prokaryotes > Bacteria > Bacilli > Anoxybacillus)
Genes are placed on KEGG's reference pathway by orthology. The organism may not use every step.
Only part of this genome's gene assignments is listed here.
Class: Genetic Information Processing > Replication and repair

A complex network of interacting proteins and enzymes is required for DNA replication. Generally, DNA replication follows a multistep enzymatic pathway. At the DNA replication fork, a DNA helicase (DnaB or MCM complex) precedes the DNA synthetic machinery and unwinds the duplex parental DNA in cooperation with the SSB or RPA. On the leading strand, replication occurs continuously in a 5 to 3 direction, whereas on the lagging strand, DNA replication occurs discontinuously by synthesis and joining of short Okazaki fragments. In prokaryotes, the leading strand replication apparatus consists of a DNA polymerase (pol III core), a sliding clamp (beta), and a clamp loader (gamma delta complex). The DNA primase (DnaG) is needed to form RNA primers. Normally, during replication of the lagging-strand DNA template, an RNA primer is removed either by an RNase H or by the 5 to 3 exonuclease activity of DNA pol I, and the DNA ligase joins the Okazaki fragments. In eukaryotes, three DNA polymerases (alpha, delta, and epsilon) have been identified. DNA primase forms a permanent complex with DNA polymerase alpha. PCNA and RFC function as a clamp and a clamp loader. FEN 1 and RNase H1 remove the RNA from the Okazaki fragments and DNA ligase I joins the DNA.

Genes
  ligA (B379_05300): DNA ligase (NAD+) [K01972; EC 6.5.1.2]
  B379_07000: replicative DNA helicase [K02314; EC 5.6.2.3]
  B379_11855: DNA primase [K02316; EC 2.7.7.101]
  polA (B379_10400): DNA polymerase I [K02335; EC 2.7.7.7]
  B379_10315: DNA polymerase III subunit alpha [K02337; EC 2.7.7.7]
  B379_06885: DNA polymerase III subunit beta [K02338; EC 2.7.7.7]
  B379_11705: DNA polymerase III subunit delta [K02340; EC 2.7.7.7]
  B379_06710: DNA polymerase III subunit delta' [K02341; EC 2.7.7.7]
  B379_03705: 3'-5' exonuclease [K02342; EC 2.7.7.7]
  B379_06775: DNA polymerase III subunit gamma/tau [K02343; EC 2.7.7.7]
  B379_06975: single-strand DNA-binding protein [K03111]
  B379_01235: ribonuclease HII [K03470; EC 3.1.26.4]
